A KEGG organism pathway
Organism: Mycobacterium shottsii (Prokaryotes > Bacteria > Actinomycetota > Mycobacterium)
Genes are placed on KEGG's reference pathway by orthology. The organism may not use every step.

## Reactions
- Chorismate <=> Isochorismate (R01717, EC 5.4.4.2). Catalysed by isochorismate synthase: entC (MSHO_59630).
- 2,3-Dihydroxybenzoate => Enterochelin. 6 ATP + 3 2,3-Dihydroxybenzoate + 3 L-Serine <=> Enterochelin + 6 AMP + 6 Diphosphate (R07644, EC 6.3.2.14). Catalysed by enterobactin synthetase component D / holo-[acyl-carrier protein] synthase: MSHO_52790.
- Isochorismate => Salicylate. Isochorismate <=> Salicylate + Pyruvate (R06602, EC 4.2.99.21). Catalysed by salicylate synthetase: mbtI (MSHO_32370).

## Other genes on the map
- /: holo-[acyl-carrier protein] synthase [EC:6.3.2.14 2.7.8.7]
- MSHO_41470: hypothetical protein [K04780; EC 6.2.1.66]
- mbtA (MSHO_32460): 2,3-dihydroxybenzoate-AMP ligase [K04787; EC 6.3.2.-]
- MSHO_32550: putative phenyloxazoline synthase MbtB [K04788]
- MSHO_32530: putative peptide synthetase MbtE [K04789]
- MSHO_32500: putative polyketide synthase MbtC [K04790]
- MSHO_32490: putative polyketide synthase MbtD [K04791]
- MSHO_32540: putative peptide synthetase MbtF [K04792]
- MSHO_32470: lysine 6-monooxygenase [K04793]

## Compounds on the reference map, across all species
Citrate; 2,3-Dihydroxybenzoate; 3,4-Dihydroxybenzoate; Chorismate; Spermidine; Salicylate; Isochorismate; 3-Dehydroshikimate; (2S,3S)-2,3-Dihydro-2,3-dihydroxybenzoate; Enterochelin; Vibriobactin; Pyochelin; Yersiniabactin; Mycobactin S; Corynebactin; Myxochelin A; Myxochelin B; 3,4-Dihydroxybenzoyl-[aryl-carrier protein]; (3,4-Dihydroxybenzoyl)adenylate; N-Citryl-spermidine; N1-(3,4-Dihydroxybenzoyl)-N8-citryl spermidine; N8,N'8-Citryl-bis(spermidine); N1-(3,4-Dihydroxybenzoyl)-N8,N'8-citryl-bis(spermidine); Petrobactin

The pathway described above: Biosynthesis of siderophore group nonribosomal peptides - Mycobacterium shottsii
KEGG pathway msho01053
Class: Metabolism > Metabolism of terpenoids and polyketides

## Related pathways
- Phenylalanine, tyrosine and tryptophan biosynthesis
